EMBL GEMs Actinomadura atramentaria DSM 43919 SF2197: Reactions with no subsystem
Organism: Actinomadura atramentaria DSM 43919 SF2197
19 reactions and 14 genes.

1. Arsenate reductase (thioredoxin), EC 1.20.4.4
   Arsenate + Reduced thioredoxin -> Arsenite + H2O + Oxidized thioredoxin  (cytosol)
   Genes: WP_026341438.1

2. 3 hydroxyacyl CoA dehydratase  3 hydroxydodecanoyl CoA
   (S)-3-Hydroxydodecanoyl-CoA <-> H2O + Trans Dodec 2 enoyl CoA  (cytosol)
   Genes: WP_019629895.1

3. 3 hydroxyacyl CoA dehydrogenase  acetoacetyl CoA
   Acetoacetyl-CoA + H+ + NADH <-> NAD+ + S 3 Hydroxybutyryl CoA  (cytosol)
   Genes: WP_019629392.1

4. 3 hydroxyacyl CoA dehydratase  3 hydroxybutanoyl CoA
   S 3 Hydroxybutyryl CoA <-> Crotonoyl-CoA + H2O  (cytosol)
   Genes: WP_019629895.1

5. Acetohydroxy acid isomeroreductase, EC 1.1.1.86
   (S)-2-Acetolactate + H+ + NADPH -> (R)-2,3-Dihydroxy-3-methylbutanoate + NADP+  (cytosol)
   Genes: WP_019633078.1

6. 3-ketoacyl-CoA thiolase, EC 2.3.1.9
   3-Oxohexanoyl-CoA + CoA -> Acetyl-CoA + Butanoyl-CoA  (cytosol)
   Genes: WP_019629988.1 or WP_026341236.1

7. Hydroxymethylglutaryl CoA synthase (ir), EC 2.3.3.10
   Acetoacetyl-CoA + Acetyl-CoA + H2O -> CoA + H+ + Hydroxymethylglutaryl CoA  (cytosol)

8. 3-ketoacyl-CoA thiolase, EC 2.3.1.9
   3-Oxooctanoyl-CoA + CoA -> Acetyl-CoA + Hexanoyl-CoA (n-C6:0CoA)  (cytosol)
   Genes: WP_019629988.1 or WP_026341236.1

9. 3-ketoacyl-CoA thiolase, EC 2.3.1.9
   3-Oxodecanoyl-CoA + CoA -> Acetyl-CoA + Octanoyl-CoA (n-C8:0CoA)  (cytosol)
   Genes: WP_019629988.1 or WP_026341236.1

10. 3-ketoacyl-CoA thiolase, EC 2.3.1.9
   3-Oxododecanoyl-CoA + CoA -> Acetyl-CoA + Decanoyl-CoA (n-C10:0CoA)  (cytosol)
   Genes: WP_019629988.1 or WP_026341236.1

11. 3-ketoacyl-CoA thiolase, EC 2.3.1.9
   3-Oxotetradecanoyl-CoA + CoA -> Acetyl-CoA + Dodecanoyl-CoA (n-C12:0CoA)  (cytosol)
   Genes: WP_019629988.1 or WP_026341236.1

12. 3-ketoacyl-CoA thiolase, EC 2.3.1.9
   3-Oxohexadecanoyl-CoA + CoA -> Acetyl-CoA + Tetradecanoyl-CoA (n-C14:0CoA)  (cytosol)
   Genes: WP_019629988.1 or WP_026341236.1

13. NADH oxidase, EC 1.6.3.3
   H+ + NADH + O2 -> Hydrogen peroxide + NAD+  (cytosol)
   Genes: WP_019634942.1 and WP_019634943.1

14. OP4ENH3, EC 4.2.1.80
   H2O + 2-Oxopent-4-enoate -> 4-Hydroxy-2-oxopentanoate  (cytosol)
   Genes: WP_019629803.1

15. Phosphoglycerate kinase
   3-Phospho-D-glyceroyl phosphate + ADP <-> 3-Phospho-D-glycerate + ATP  (cytosol)
   Genes: WP_019633732.1

16. Phosphoglycerate mutase, EC 5.4.2.12
   3-Phospho-D-glycerate <-> D-Glycerate 2-phosphate  (cytosol)
   Genes: WP_019630395.1 or WP_019634213.1

17. PPGKr, EC 3.1.3.9
   D-Glucose 6-phosphate + H2O -> D-Glucose + Phosphate  (cytosol)
   Genes: WP_019634118.1

18. Phosphonate hydrogenase (periplasm)
   H2O + Phosphonate -> H2 + Phosphate  (periplasm)
   Genes: WP_019631842.1

19. Biomass reaction
   0.000215957 10-Formyltetrahydrofolate + 0.497466 L-Alanine + 0.000215957 S-Adenosyl-L-methionine + 0.286451 L-Arginine + 0.233442 L-Asparagine + 0.233442 L-Aspartate + 52.4155 ATP + 0.00504062 Calcium + 0.00504062 Chloride + 0.000557809 CoA + 9.68419e-05 Co2+ + 0.129292 CTP + 0.000686609 Cu2+ + 0.0886878 L-Cysteine + 0.0253397 DATP + 0.0261638 DCTP + 0.0261638 DGTP + 0.0253397 DTTP + 0.000215957 FAD + 0.00650293 Fe2+ + 0.00756142 Fe3+ + 0.254849 L-Glutamine + 0.254849 L-Glutamate + 0.59329 Glycine + 0.208303 GTP + 47.0666 H2O + 0.0917461 L-Histidine + 0.281354 L-Isoleucine + 0.189029 Potassium + 0.436303 L-Leucine + 0.332324 L-Lysine + 0.148832 L-Methionine + 0.00840103 Magnesium + 0.000215957 5,10-Methylenetetrahydrofolate + 0.000669178 Mn2+ + 9.68419e-05 Menaquinol 8 + 0.00177318 NAD+ + 0.000432883 NADP+ + 0.179414 L-Phenylalanine + 0.214074 L-Proline + 0.000215957 Pyridoxal 5'-phosphate + 0.000215957 Riboflavin + 0.208977 L-Serine + 0.004201 Sulfate + 0.000215957 5,6,7,8-Tetrahydrofolate + 0.000215957 Thiamine diphosphate + 0.245675 L-Threonine + 0.0550478 L-Tryptophan + 0.133541 L-Tyrosine + 0.0968419 Undecaprenyl-diphospho-N-acetylmuramoyl-(N-acetylglucosamine)-L-ala-D-glu-meso-2,6-diaminopimeloyl-D-ala-D-ala + 0.139553 UTP + 0.409798 L-Valine + 0.000330231 Zinc -> 52.2462 ADP + 52.2462 H+ + 52.242 Phosphate + 0.749462 Diphosphate  (cytosol)